Organism: Klebsiella terrigena. Proteins placed by automatic annotation (unreviewed entries).

Member: aconitate hydratase (EC 4.2.1.3); 2-methylisocitrate dehydratase (EC 4.2.1.99). Genes: acnB_2 (NCTC9997_05153, A0A6D1SBA1), acnB_1 (NCTC9997_03443, A0A7Z8ZCI6)
  citrate = D-threo-isocitrate [RHEA:10336]
  (2S,3R)-3-hydroxybutane-1,2,3-tricarboxylate = 2-methyl-cis-aconitate + H2O [RHEA:17941]

Pathway: propanoate degradation (organic acid metabolism) in Klebsiella terrigena.
